Protein translocation > endoplasmic reticulum > co-translational insertion system > SRP (signal recognition particle) complex
Physcomitrium patens, MapMan bin assignment (MapMan store resource 542)

Identifier: 23.3.1.1
Parent bin: Protein translocation > endoplasmic reticulum > co-translational insertion system
Child terms with annotated genes: Protein translocation > endoplasmic reticulum > co-translational insertion system > SRP (signal recognition particle) complex > component SRP19 (1); Protein translocation > endoplasmic reticulum > co-translational insertion system > SRP (signal recognition particle) complex > component SRP72 (1); Protein translocation > endoplasmic reticulum > co-translational insertion system > SRP (signal recognition particle) complex > component SRP9 (2); Protein translocation > endoplasmic reticulum > co-translational insertion system > SRP (signal recognition particle) complex > component SRP14 (1); Protein translocation > endoplasmic reticulum > co-translational insertion system > SRP (signal recognition particle) complex > component SRP54 (2); Protein translocation > endoplasmic reticulum > co-translational insertion system > SRP (signal recognition particle) complex > component SRP68 (1)

Protein translocation > endoplasmic reticulum > co-translational insertion system > SRP (signal recognition particle) complex > component SRP19 (1):
- pp3c3_17800v3.1

Protein translocation > endoplasmic reticulum > co-translational insertion system > SRP (signal recognition particle) complex > component SRP72 (1):
pp3c19_7700v3.1

Protein translocation > endoplasmic reticulum > co-translational insertion system > SRP (signal recognition particle) complex > component SRP9 (2):
pp3c2_1790v3.1 pp3c14_7880v3.1

Protein translocation > endoplasmic reticulum > co-translational insertion system > SRP (signal recognition particle) complex > component SRP14 (1):
- pp3c22_3390v3.1

Protein translocation > endoplasmic reticulum > co-translational insertion system > SRP (signal recognition particle) complex > component SRP54 (2):
pp3s318_30v3.1, pp3c2_2990v3.1

Protein translocation > endoplasmic reticulum > co-translational insertion system > SRP (signal recognition particle) complex > component SRP68 (1):
pp3c15_22190v3.1
